UDP-alpha-D-glucuronate biosynthesis in Micromonospora siamensis

Class: Nucleotide-sugar biosynthesis. Proteins placed by automatic annotation (unreviewed entries).

Sub-pathway: UDP-alpha-D-glucuronate from UDP-alpha-D-glucose
Step 1 of 1: UDP-glucose 6-dehydrogenase (EC 1.1.1.22). Genes: GA0074704_1576 (A0A1C5HEI3)
  UDP-alpha-D-glucose + 2 NAD(+) + H2O = UDP-alpha-D-glucuronate + 2 NADH + 3 H(+) [RHEA:23596]
